Pathway: Glycerophospholipid metabolism - Cariama cristata (Red-legged seriema)
KEGG pathway ccri00564
Organism: Cariama cristata (Red-legged seriema) (Eukaryotes > Animals > Birds > Cariamiformes)
The steps and any description are KEGG's general ones. This genome's genes are matched to them by orthology.
Class: Metabolism > Lipid metabolism

Phosphatidylcholine (PC) biosynthesis, choline => PC (module M00090, complete in this genome)
(1) Choline => Choline phosphate. ATP + Choline <=> ADP + Choline phosphate (R01021, EC 2.7.1.32). Catalysed by choline/ethanolamine kinase: CHKA (104158447).
(2) Choline phosphate => CDP-choline. CTP + Choline phosphate <=> Diphosphate + CDP-choline (R01890, EC 2.7.7.15). Catalysed by choline-phosphate cytidylyltransferase: PCYT1B (104161107), PCYT1A (104161880).
(3) CDP-choline => Phosphatidylcholine. CDP-choline + 1,2-Diacyl-sn-glycerol <=> CMP + Phosphatidylcholine (R01321, EC 2.7.8.2). Catalysed by diacylglycerol cholinephosphotransferase: 104168323; choline/ethanolamine phosphotransferase: CEPT1 (104165331).

Phosphatidylcholine (PC) biosynthesis, PE => PC (module M00091, complete in this genome)
(1) Phosphatidylethanolamine => Phosphatidyl-N-methylethanolamine. S-Adenosyl-L-methionine + Phosphatidylethanolamine <=> S-Adenosyl-L-homocysteine + Phosphatidyl-N-methylethanolamine (R02056, EC 2.1.1.17). Catalysed by phosphatidylethanolamine/phosphatidyl-N-methylethanolamine N-methyltransferase: PEMT (104160583).
(2) Phosphatidyl-N-methylethanolamine => Phosphatidyl-N-dimethylethanolamine. S-Adenosyl-L-methionine + Phosphatidyl-N-methylethanolamine <=> S-Adenosyl-L-homocysteine + Phosphatidyl-N-dimethylethanolamine (R03424, EC 2.1.1.71). Catalysed by phosphatidylethanolamine/phosphatidyl-N-methylethanolamine N-methyltransferase: PEMT.
(3) Phosphatidyl-N-dimethylethanolamine => Phosphatidylcholine. S-Adenosyl-L-methionine + Phosphatidyl-N-dimethylethanolamine <=> S-Adenosyl-L-homocysteine + Phosphatidylcholine (R01320, EC 2.1.1.71). Catalysed by phosphatidylethanolamine/phosphatidyl-N-methylethanolamine N-methyltransferase: PEMT.

Phosphatidylethanolamine (PE) biosynthesis, ethanolamine => PE (module M00092, complete in this genome)
(1) Ethanolamine => Ethanolamine phosphate. ATP + Ethanolamine <=> ADP + Ethanolamine phosphate (R01468, EC 2.7.1.82). Catalysed by ethanolamine kinase: ETNK1 (104165121), ETNK2 (104163559); choline/ethanolamine kinase: CHKA.
(2) Ethanolamine phosphate => CDP-ethanolamine. CTP + Ethanolamine phosphate <=> Diphosphate + CDP-ethanolamine (R02038, EC 2.7.7.14). Catalysed by ethanolamine-phosphate cytidylyltransferase: PCYT2 (104155656).
(3) CDP-ethanolamine => Phosphatidylethanolamine. CDP-ethanolamine + 1,2-Diacyl-sn-glycerol <=> CMP + Phosphatidylethanolamine (R02057, EC 2.7.8.1). Catalysed by ethanolaminephosphotransferase: SELENOI (104166936); choline/ethanolamine phosphotransferase: CEPT1.

Phosphatidylethanolamine (PE) biosynthesis, PA => PS => PE (module M00093, partly present)
(1) Phosphatidate => CDP-diacylglycerol. CTP + Phosphatidate <=> Diphosphate + CDP-diacylglycerol (R01799, EC 2.7.7.41). Catalysed by phosphatidate cytidylyltransferase: CDS2 (104164801), CDS1 (104166917).
(2) CDP-diacylglycerol => Phosphatidylserine. Reaction R01800. No gene is listed for this step.
(3) Phosphatidylserine => Phosphatidylethanolamine. Phosphatidylserine <=> Phosphatidylethanolamine + CO2 (R02055, EC 4.1.1.65). Catalysed by phosphatidylserine decarboxylase: PISD (104168111).

Further reactions
Choline => Acetylcholine. Acetyl-CoA + Choline <=> CoA + Acetylcholine (R01023, EC 2.3.1.6). Catalysed by choline O-acetyltransferase: CHAT (104157567).
Choline phosphate => Choline. Choline phosphate + H2O <=> Choline + Orthophosphate (R06871, EC 3.1.3.75). Catalysed by phosphoethanolamine/phosphocholine phosphatase: PHOSPHO1 (104158834).
Phosphatidylcholine => Phosphatidate. Phosphatidylcholine + H2O <=> Phosphatidate + Choline (R01310, EC 3.1.4.4). Catalysed by phospholipase D1/2: PLD1 (104161917); phospholipase D3/4: 104156091, PLD3 (104166673).
Phosphatidate => 1,2-Diacyl-sn-glycerol. Phosphatidate + H2O <=> 1,2-Diacyl-sn-glycerol + Orthophosphate (R02239, EC 3.1.3.4). Catalysed by phospholipid phosphatase: 104168819, PLPP3 (104158358), 104154487; phosphatidate phosphatase LPIN: LPIN3 (104165450), LPIN2 (104162494), LPIN1 (104155981); diacylglycerol diphosphate phosphatase / phosphatidate phosphatase: PLPP5 (104154861), 104159746.
1,2-Diacyl-sn-glycerol => Phosphatidate. ATP + 1,2-Diacyl-sn-glycerol <=> ADP + Phosphatidate (R02240, EC 2.7.1.107). Catalysed by diacylglycerol kinase (ATP): DGKE (104162090), 104158639, 104166968, DGKQ (104159396).
Phosphatidylcholine => 1-Acyl-sn-glycero-3-phosphocholine. Phosphatidylcholine + H2O <=> 1-Acyl-sn-glycero-3-phosphocholine + Fatty acid (R01315, EC 3.1.1.4). Catalysed by secretory phospholipase A2: 104168701, PLA2G12A (104154688), 104161261, PLA2G2E (104161264), PLA2G2D (104161265), 104157895, PLA2G1B (104156311), PLA2G10 (104163086); cytosolic phospholipase A2: 104169098, 104158047, 104158048, 104158049, PLA2G4F (104158051), 104158053, 104158055, 104158056, PLA2G4A (104159478); calcium-independent phospholipase A2: PLA2G6 (104162865).
1-Acyl-sn-glycero-3-phosphocholine => Phosphatidylcholine. Acyl-CoA + 1-Acyl-sn-glycero-3-phosphocholine <=> CoA + Phosphatidylcholine (R01318, EC 2.3.1.23). Catalysed by lysophosphatidylcholine acyltransferase / lyso-PAF acetyltransferase: 104168710, 104163041; lysophospholipid acyltransferase 5: LPCAT3 (104161371).
Phosphatidylcholine => 1-Acyl-sn-glycero-3-phosphocholine. Phosphatidylcholine + Sterol <=> 1-Acyl-sn-glycero-3-phosphocholine + Steryl ester (R02114, EC 2.3.1.43). Catalysed by lecithin-cholesterol acyltransferase: LCAT (104159181).
1-Acyl-sn-glycero-3-phosphocholine => sn-Glycero-3-phosphocholine. 1-Acyl-sn-glycero-3-phosphocholine + H2O <=> sn-Glycero-3-phosphocholine + Fatty acid (R02746, EC 3.1.1.5). Catalysed by lysophospholipase I: LYPLA1 (104160106); lysophospholipase III: PLA2G15 (104162805); lysophospholipid hydrolase: PNPLA7 (104159832).
sn-Glycero-3-phosphocholine => sn-Glycerol 3-phosphate + Choline. sn-Glycero-3-phosphocholine + H2O <=> Choline + sn-Glycerol 3-phosphate (R01030, EC 3.1.4.2). Catalysed by glycerophosphocholine phosphodiesterase GPCPD1: GPCPD1 (104157558).
sn-Glycerol 3-phosphate <=> Glycerone phosphate. sn-Glycerol 3-phosphate + NAD+ <=> Glycerone phosphate + NADH + H+ (R00842, EC 1.1.1.8). Catalysed by glycerol-3-phosphate dehydrogenase (NAD+): 104169026, 104164022, 104164359.
Glycerone phosphate => Acylglycerone phosphate. Acyl-CoA + Glycerone phosphate <=> CoA + Acylglycerone phosphate (R01013, EC 2.3.1.42). Catalysed by glyceronephosphate O-acyltransferase: GNPAT (104157303).
1-Acyl-sn-glycerol 3-phosphate => Phosphatidate. Phosphatidate + CoA <=> 1-Acyl-sn-glycerol 3-phosphate + Acyl-CoA (R02241, EC 2.3.1.51). Catalysed by lysophosphatidate acyltransferase: AGPAT1 (104160398), AGPAT2 (104160598); lysocardiolipin and lysophospholipid acyltransferase: LCLAT1 (104169151); lysophospholipid acyltransferase 1/2: MBOAT1 (104162059), MBOAT2 (104167926); lysophosphatidic acid acyltransferase / lysophosphatidylinositol acyltransferase: AGPAT3 (104155144), AGPAT4 (104168451).
sn-Glycerol 3-phosphate <=> Glycerone phosphate. sn-Glycerol 3-phosphate + FAD <=> Glycerone phosphate + FADH2 (R00848, EC 1.1.5.3). Catalysed by glycerol-3-phosphate dehydrogenase: GPD2 (104154548).
sn-Glycerol 3-phosphate => 1-Acyl-sn-glycerol 3-phosphate. sn-Glycerol 3-phosphate + Acyl-CoA <=> 1-Acyl-sn-glycerol 3-phosphate + CoA (R00851, EC 2.3.1.15). Catalysed by glycerol-3-phosphate O-acyltransferase 1/2: GPAM (104155549); glycerol-3-phosphate O-acyltransferase 3/4: GPAT4 (104166723), GPAT3 (104163432), 104156904.
CDP-glycerol => sn-Glycerol 3-phosphate. CDP-glycerol + H2O <=> CMP + sn-Glycerol 3-phosphate (R00855, EC 3.6.1.16). Catalysed by manganese-dependent ADP-ribose/CDP-alcohol diphosphatase: ADPRM (104155365).
Phosphatidylcholine => Phosphatidylserine. Phosphatidylcholine + L-Serine <=> Phosphatidylserine + Choline (R07377). Catalysed by phosphatidylserine synthase 1: PTDSS1 (104162479).
Phosphatidylserine => 2-Acyl-sn-glycero-3-phosphoserine. Phosphatidylserine + H2O <=> 2-Acyl-sn-glycero-3-phosphoserine + Fatty acid (R04034, EC 3.1.1.111). Catalysed by phosphatidylserine sn-1 acylhydrolase: PLA1A (104155314).
2-Acyl-sn-glycero-3-phosphocholine => sn-Glycero-3-phosphocholine. 2-Acyl-sn-glycero-3-phosphocholine + H2O <=> sn-Glycero-3-phosphocholine + Fatty acid (R02747, EC 3.1.1.5). Catalysed by lysophospholipase II: LYPLA2 (104166351); lysophospholipid hydrolase: PNPLA7.
Phosphatidylethanolamine => Phosphatidate. Phosphatidylethanolamine + H2O <=> Ethanolamine + Phosphatidate (R02051, EC 3.1.4.4). Catalysed by phospholipase D1/2: PLD1; phospholipase D3/4: 104156091, PLD3.
Ethanolamine phosphate => Acetaldehyde. Ethanolamine phosphate + H2O <=> Acetaldehyde + Ammonia + Orthophosphate (R00748, EC 4.2.3.2). Catalysed by ethanolamine-phosphate phospho-lyase: ETNPPL (104168969).
Ethanolamine phosphate => Ethanolamine. Ethanolamine phosphate + H2O <=> Ethanolamine + Orthophosphate (R06870, EC 3.1.3.75). Catalysed by phosphoethanolamine/phosphocholine phosphatase: PHOSPHO1.
Phosphatidylethanolamine => 1-Acyl-sn-glycero-3-phosphoethanolamine. Phosphatidylethanolamine + H2O <=> 1-Acyl-sn-glycero-3-phosphoethanolamine + Fatty acid (R02053, EC 3.1.1.4). Catalysed by secretory phospholipase A2: 104168701, PLA2G12A, 104161261, PLA2G2E, PLA2G2D, 104157895, PLA2G1B, PLA2G10; cytosolic phospholipase A2: 104169098, 104158047, 104158048, 104158049, PLA2G4F, 104158053, 104158055, 104158056, PLA2G4A; calcium-independent phospholipase A2: PLA2G6.
1-Acyl-sn-glycero-3-phosphoethanolamine => sn-Glycero-3-phosphoethanolamine. 1-Acyl-sn-glycero-3-phosphoethanolamine + H2O <=> Fatty acid + sn-Glycero-3-phosphoethanolamine (R03416, EC 3.1.1.5). Catalysed by lysophospholipase I: LYPLA1; lysophospholipid hydrolase: PNPLA7.
sn-Glycero-3-phosphoethanolamine => Ethanolamine + sn-Glycerol 3-phosphate. sn-Glycero-3-phosphoethanolamine + H2O <=> Ethanolamine + sn-Glycerol 3-phosphate (R01470, EC 3.1.4.2). Catalysed by glycerophosphocholine phosphodiesterase GPCPD1: GPCPD1.
1-Acyl-sn-glycero-3-phosphoethanolamine => Phosphatidylethanolamine. Phosphatidylethanolamine + CoA <=> 1-Acyl-sn-glycero-3-phosphoethanolamine + Acyl-CoA (R04480, EC 2.3.1.23). Catalysed by lysophospholipid acyltransferase 5: LPCAT3; lysophospholipid acyltransferase 1/2: MBOAT1, MBOAT2.
2-Acyl-sn-glycero-3-phosphoethanolamine => sn-Glycero-3-phosphoethanolamine. 2-Acyl-sn-glycero-3-phosphoethanolamine + H2O <=> Fatty acid + sn-Glycero-3-phosphoethanolamine (R03417, EC 3.1.1.5). Catalysed by lysophospholipase II: LYPLA2; lysophospholipid hydrolase: PNPLA7.
Phosphatidylethanolamine => Phosphatidylserine. Phosphatidylethanolamine + L-Serine <=> Phosphatidylserine + Ethanolamine (R07376, EC 2.7.8.29). Catalysed by phosphatidylserine synthase 2: PTDSS2 (104164243).
CDP-diacylglycerol => Phosphatidylglycerophosphate. CDP-diacylglycerol + sn-Glycerol 3-phosphate <=> CMP + Phosphatidylglycerophosphate (R01801, EC 2.7.8.5). Catalysed by CDP-diacylglycerol---glycerol-3-phosphate 3-phosphatidyltransferase: PGS1 (104164672).
CDP-diacylglycerol + Phosphatidylglycerol => Cardiolipin. Phosphatidylglycerol + CDP-diacylglycerol <=> Cardiolipin + CMP (R02030, EC 2.7.8.41). Catalysed by cardiolipin synthase (CMP-forming): CRLS1 (104157210).
Monolysocardiolipin => Cardiolipin. Acyl-CoA + Monolysocardiolipin <=> CoA + Cardiolipin (R09037, EC 2.3.1.-). Catalysed by lysocardiolipin and lysophospholipid acyltransferase: LCLAT1.
1-Acylglycerophosphoinositol => 1-Phosphatidyl-D-myo-inositol. Acyl-CoA + 1-Acylglycerophosphoinositol <=> CoA + 1-Phosphatidyl-D-myo-inositol (R09034, EC 2.3.1.-). Catalysed by lysocardiolipin and lysophospholipid acyltransferase: LCLAT1; lysophosphatidic acid acyltransferase / lysophosphatidylinositol acyltransferase: AGPAT3, AGPAT4.
1-Acyl-sn-glycero-3-phosphoserine => Phosphatidylserine. Acyl-CoA + 1-Acyl-sn-glycero-3-phosphoserine <=> CoA + Phosphatidylserine (R09035, EC 2.3.1.-). Catalysed by lysophospholipid acyltransferase 5: LPCAT3; lysophospholipid acyltransferase 1/2: MBOAT1, MBOAT2.
1-Acyl-sn-glycero-3-phosphoglycerol => Phosphatidylglycerol. Acyl-CoA + 1-Acyl-sn-glycero-3-phosphoglycerol <=> CoA + Phosphatidylglycerol (R09036, EC 2.3.1.-). Catalysed by lysophosphatidylcholine acyltransferase / lyso-PAF acetyltransferase: 104168710, 104163041; lysocardiolipin and lysophospholipid acyltransferase: LCLAT1; lysophosphatidylglycerol acyltransferase 1: LPGAT1 (104165038).

Modules complete in this genome
Phosphatidylcholine (PC) biosynthesis, choline => PC (M00090)
Phosphatidylcholine (PC) biosynthesis, PE => PC (M00091)
Phosphatidylethanolamine (PE) biosynthesis, ethanolamine => PE (M00092)
